Phytohormone action > signalling peptides > CRP (cysteine-rich-peptide) category
Oryza sativa Japonica Group, MapMan bin assignment (MapMan store resource 541)

Identifier: 11.10.2
Parent bin: Phytohormone action > signalling peptides
Child terms with annotated genes: Phytohormone action > signalling peptides > CRP (cysteine-rich-peptide) category > GASA/GAST-peptide activity (11); Phytohormone action > signalling peptides > CRP (cysteine-rich-peptide) category > STIG1-peptide activity (3); Phytohormone action > signalling peptides > CRP (cysteine-rich-peptide) category > EPF/EPFL-peptide activity (16); Phytohormone action > signalling peptides > CRP (cysteine-rich-peptide) category > RALF/RALFL-peptide activity (40); Phytohormone action > signalling peptides > CRP (cysteine-rich-peptide) category > EC1-peptide activity (3)

Phytohormone action > signalling peptides > CRP (cysteine-rich-peptide) category > GASA/GAST-peptide activity (11):
LOC112938178, LOC4333418, LOC4334189, LOC4336089, LOC4338619, LOC4338883, LOC4340712, LOC4342139, LOC4347055, LOC9267522, LOC_Os07g40240

Phytohormone action > signalling peptides > CRP (cysteine-rich-peptide) category > STIG1-peptide activity (3):
LOC4326764, LOC_Os05g18860, LOC_Os05g18940

Phytohormone action > signalling peptides > CRP (cysteine-rich-peptide) category > EPF/EPFL-peptide activity (16):
LOC107275690 LOC107276638 LOC107277763 LOC107278124 LOC107278660 LOC4324345 LOC4330776 LOC4331706 LOC4339100 LOC4340000 LOC4340427 LOC4342336 LOC4345878 LOC9271431 LOC_Os08g41360 LOC_Os11g37190

Phytohormone action > signalling peptides > CRP (cysteine-rich-peptide) category > RALF/RALFL-peptide activity (40):
- LOC4330272 (rapid alkalinization factor 23)
- LOC4336303 (GPI-anchored protein LLG1)
- LOC4327069 (protein RALF-like 33)
- LOC4342396 (probable receptor-like protein kinase At1g30570)
- LOC4352443 (rapid alkalinization factor)
- LOC4338399 (receptor-like protein kinase FERONIA)
- LOC4338290 (receptor-like protein kinase FERONIA)
- LOC112937380 (protein RALF-like 1)
- LOC_Os04g54090
- LOC4324079 (receptor-like protein kinase HERK 1)
- LOC107277691 (uncharacterized LOC107277691)
- LOC107278442 (protein RALF-like 33)
- LOC_Os07g13310
- LOC4326019 (rapid alkalinization factor)
- LOC4326020 (protein RALF-like 33)
- LOC4329595 (GPI-anchored protein LLG1)
- LOC107275938 (probable receptor-like protein kinase At2g21480)
- LOC4332743 (receptor-like protein kinase FERONIA)
- LOC4346654 (GPI-anchored protein LLG1)
- LOC4332446 (receptor-like protein kinase HERK 1)
- LOC107278572 (protein RALF-like 33)
- LOC4338403 (receptor-like protein kinase FERONIA)
- LOC4331454 (probable receptor-like protein kinase At5g24010)
- LOC9268117 (GPI-anchored protein LLG1)
- LOC4330560 (GPI-anchored protein LLG1)
- LOC4325600 (receptor-like protein kinase FERONIA)
- LOC4340933 (receptor-like protein kinase HERK 1)
- LOC4338398 (receptor-like protein kinase FERONIA)
- LOC4338064 (protein RALF-like 33)
- LOC4327115 (receptor-like protein kinase ANXUR1)
- LOC4337896 (receptor-like protein kinase HERK 1)
- LOC_Os12g38370
- LOC107276688 (probable receptor-like protein kinase At5g61350)
- LOC4326228 (rapid alkalinization factor)
- LOC_Os07g13440
- LOC_Os07g13380
- LOC4337023 (probable receptor-like protein kinase At1g30570)
- LOC107275259 (probable receptor-like protein kinase At5g24010)
- LOC_Os06g19990
- LOC4350457 (rapid alkalinization factor 23)

Phytohormone action > signalling peptides > CRP (cysteine-rich-peptide) category > EC1-peptide activity (3):
LOC112937482 LOC4332540 LOC4349877
